# Aminobenzoate degradation - Corynebacterium atrinae
KEGG pathway catr00627
Organism: Corynebacterium atrinae (Prokaryotes > Bacteria > Actinomycetota > Corynebacterium)
The steps and any description are KEGG's general ones. This genome's genes are matched to them by orthology.
Class: Metabolism > Xenobiotics biodegradation and metabolism

[Reactions]
- Benzoyl phosphate => Benzoate. Benzoyl phosphate + H2O <=> Benzoate + Orthophosphate (R01421, EC 3.6.1.7). Catalysed by acylphosphatase: acyP (CATRI_08350).
- Phenol => Catechol. Phenol + Oxygen + NADPH + H+ <=> Catechol + NADP+ + H2O (R00815, EC 1.14.13.7). Catalysed by phenol 2-monooxygenase (NADPH): pcpB (CATRI_00865).
- Benzamide => Benzoate. Benzamide + H2O <=> Benzoate + Ammonia (R05590, EC 3.5.1.4). Catalysed by amidase: nylA (CATRI_12545).
